A KEGG organism pathway
Organism: Halanaeroarchaeum sulfurireducens HSR2 (Prokaryotes > Archaea > Methanobacteriota > Halanaeroarchaeum)
The steps and any description are KEGG's general ones. This genome's genes are matched to them by orthology.

Reaction sequence 1 (genes listed for only part of it)
1. D-Glucose 1-phosphate => dTDP-glucose. dTTP + D-Glucose 1-phosphate <=> Diphosphate + dTDP-glucose (R02328, EC 2.7.7.24). Catalysed by glucose-1-phosphate thymidylyltransferase: HLASF_0679, graD1 (HLASF_0888), graD2 (HLASF_0900), graD3 (HLASF_0902), graD4 (HLASF_1529); UDP-N-acetylglucosamine diphosphorylase / glucose-1-phosphate thymidylyltransferase / UDP-N-acetylgalactosamine diphosphorylase / glucosamine-1-phosphate N-acetyltransferase / galactosamine-1-phosphate N-acetyltransferase: glmU (HLASF_0890).
2. dTDP-glucose => dTDP-4-oxo-6-deoxy-D-glucose. dTDP-glucose <=> dTDP-4-oxo-6-deoxy-D-glucose + H2O (R06513, EC 4.2.1.46). Catalysed by dTDP-glucose 4,6-dehydratase: rfbB2 (HLASF_0943).
3. dTDP-4-oxo-6-deoxy-D-glucose => dTDP-4-dehydro-beta-L-rhamnose. Reaction R06514. No gene is listed for this step.
4. dTDP-4-dehydro-beta-L-rhamnose => dTDP-L-rhamnose. Reaction R02777. No gene is listed for this step.

Further reactions
  D-Glucose 1-phosphate <=> D-Glucose 6-phosphate (R08639, EC 5.4.2.2). Catalysed by phosphomannomutase / phosphoglucomutase: pmu1 (HLASF_0143).
  1D-myo-Inositol 3-phosphate => myo-Inositol. 1D-myo-Inositol 3-phosphate + H2O <=> myo-Inositol + Orthophosphate (R01187, EC 3.1.3.25). Catalysed by myo-inositol-1(or 4)-monophosphatase: suhB (HLASF_1386).

The pathway described above: Streptomycin biosynthesis - Halanaeroarchaeum sulfurireducens HSR2
KEGG pathway hsu00521
Class: Metabolism > Biosynthesis of other secondary metabolites
